A KEGG organism pathway
Organism: Alkalibacter rhizosphaerae (Prokaryotes > Bacteria > Clostridia > Alkalibacter)
Projected from a reference pathway through KEGG orthologs, so not all of it need apply to this organism.

## Reaction sequence 1
(1) IMP => Xanthosine 5'-phosphate. IMP + NAD+ + H2O <=> Xanthosine 5'-phosphate + NADH + H+ (R01130, EC 1.1.1.205). Catalysed by IMP dehydrogenase: guaB (J0B03_09490).
(2) Xanthosine 5'-phosphate => GMP. ATP + Xanthosine 5'-phosphate + Ammonia <=> AMP + Diphosphate + GMP (R01230, EC 6.3.5.2). Catalysed by GMP synthase (glutamine-hydrolysing): guaA (J0B03_09495), guaA (J0B03_09615). Alternatively: ATP + Xanthosine 5'-phosphate + L-Glutamine + H2O <=> AMP + Diphosphate + GMP + L-Glutamate (R01231, EC 6.3.5.2). Catalysed by GMP synthase (glutamine-hydrolysing): guaA.
(3) GMP <=> GDP. ATP + GMP <=> ADP + GDP (R00332, EC 2.7.4.8). Catalysed by guanylate kinase: gmk (J0B03_01270).
(4) GDP <=> GTP. ATP + GDP <=> ADP + GTP (R00330, EC 2.7.4.6). Catalysed by nucleoside-diphosphate kinase: ndk (J0B03_01960).

## Reaction sequence 2
(1) IMP => N6-(1,2-Dicarboxyethyl)-AMP. GTP + IMP + L-Aspartate <=> GDP + Orthophosphate + N6-(1,2-Dicarboxyethyl)-AMP (R01135, EC 6.3.4.4). Catalysed by adenylosuccinate synthase: J0B03_06880.
(2) N6-(1,2-Dicarboxyethyl)-AMP => AMP. N6-(1,2-Dicarboxyethyl)-AMP <=> Fumarate + AMP (R01083, EC 4.3.2.2). Catalysed by adenylosuccinate lyase: J0B03_00545.
(3) AMP <=> ADP. ATP + AMP <=> 2 ADP (R00127, EC 2.7.4.3). Catalysed by adenylate kinase: J0B03_06380.
(4) ADP <=> ATP. ATP + NDP <=> ADP + Nucleoside triphosphate (R00331, EC 2.7.4.6). Catalysed by nucleoside-diphosphate kinase: ndk.

## Reaction sequence 3 (genes listed for only part of it)
(1) 5-Phospho-alpha-D-ribose 1-diphosphate + L-Glutamine => 5-Phosphoribosylamine. 5-Phosphoribosylamine + Diphosphate + L-Glutamate <=> L-Glutamine + 5-Phospho-alpha-D-ribose 1-diphosphate + H2O (R01072, EC 2.4.2.14). Catalysed by amidophosphoribosyltransferase: J0B03_06160.
(2) 5-Phosphoribosylamine => 5'-Phosphoribosylglycinamide. ATP + 5-Phosphoribosylamine + Glycine <=> ADP + Orthophosphate + 5'-Phosphoribosylglycinamide (R04144, EC 6.3.4.13). Catalysed by phosphoribosylamine---glycine ligase: purD (J0B03_06140).
(3) 5'-Phosphoribosylglycinamide => 5'-Phosphoribosyl-N-formylglycinamide. 10-Formyltetrahydrofolate + 5'-Phosphoribosylglycinamide <=> Tetrahydrofolate + 5'-Phosphoribosyl-N-formylglycinamide (R04325, EC 2.1.2.2). Catalysed by phosphoribosylglycinamide formyltransferase 1: J0B03_06150.
(4) 5'-Phosphoribosyl-N-formylglycinamide => 2-(Formamido)-N1-(5'-phosphoribosyl)acetamidine. Reaction R04463. No gene is listed for this step.
(5) 2-(Formamido)-N1-(5'-phosphoribosyl)acetamidine => Aminoimidazole ribotide. ATP + 2-(Formamido)-N1-(5'-phosphoribosyl)acetamidine <=> ADP + Orthophosphate + Aminoimidazole ribotide (R04208, EC 6.3.3.1). Catalysed by phosphoribosylformylglycinamidine cyclo-ligase: J0B03_06155.
(6) Aminoimidazole ribotide => 5-Carboxyamino-1-(5-phospho-D-ribosyl)imidazole. ATP + Aminoimidazole ribotide + HCO3- <=> ADP + Orthophosphate + 5-Carboxyamino-1-(5-phospho-D-ribosyl)imidazole (R07404, EC 6.3.4.18). Catalysed by 5-(carboxyamino)imidazole ribonucleotide synthase: J0B03_11780.
(7) 5-Carboxyamino-1-(5-phospho-D-ribosyl)imidazole <=> 1-(5-Phospho-D-ribosyl)-5-amino-4-imidazolecarboxylate (R07405, EC 5.4.99.18). Catalysed by 5-(carboxyamino)imidazole ribonucleotide mutase: purE (J0B03_11775).
(8) 1-(5-Phospho-D-ribosyl)-5-amino-4-imidazolecarboxylate <=> 1-(5'-Phosphoribosyl)-5-amino-4-(N-succinocarboxamide)-imidazole. ATP + 1-(5-Phospho-D-ribosyl)-5-amino-4-imidazolecarboxylate + L-Aspartate <=> ADP + Orthophosphate + 1-(5'-Phosphoribosyl)-5-amino-4-(N-succinocarboxamide)-imidazole (R04591, EC 6.3.2.6). Catalysed by phosphoribosylaminoimidazole-succinocarboxamide synthase: J0B03_06165.
(9) 1-(5'-Phosphoribosyl)-5-amino-4-(N-succinocarboxamide)-imidazole <=> 1-(5'-Phosphoribosyl)-5-amino-4-imidazolecarboxamide. 1-(5'-Phosphoribosyl)-5-amino-4-(N-succinocarboxamide)-imidazole <=> Fumarate + 1-(5'-Phosphoribosyl)-5-amino-4-imidazolecarboxamide (R04559, EC 4.3.2.2). Catalysed by adenylosuccinate lyase: J0B03_00545.
(10) 1-(5'-Phosphoribosyl)-5-amino-4-imidazolecarboxamide => 1-(5'-Phosphoribosyl)-5-formamido-4-imidazolecarboxamide. 10-Formyltetrahydrofolate + 1-(5'-Phosphoribosyl)-5-amino-4-imidazolecarboxamide <=> Tetrahydrofolate + 1-(5'-Phosphoribosyl)-5-formamido-4-imidazolecarboxamide (R04560, EC 2.1.2.3). Catalysed by phosphoribosylaminoimidazolecarboxamide formyltransferase / IMP cyclohydrolase: purH (J0B03_06145).
(11) 1-(5'-Phosphoribosyl)-5-formamido-4-imidazolecarboxamide <=> IMP. IMP + H2O <=> 1-(5'-Phosphoribosyl)-5-formamido-4-imidazolecarboxamide (R01127, EC 3.5.4.10). Catalysed by phosphoribosylaminoimidazolecarboxamide formyltransferase / IMP cyclohydrolase: purH.

## Reaction sequence 4
(1) ADP => dADP. dADP + Thioredoxin disulfide + H2O <=> Thioredoxin + ADP (R02017, EC 1.17.4.1). Catalysed by ribonucleoside-diphosphate reductase alpha chain: J0B03_10975.
(2) dADP <=> dATP. ATP + dADP <=> ADP + dATP (R01137, EC 2.7.4.6). Catalysed by nucleoside-diphosphate kinase: ndk.
(3) New starting compound: GDP => dGDP. dGDP + Thioredoxin disulfide + H2O <=> GDP + Thioredoxin (R02019, EC 1.17.4.1). Catalysed by ribonucleoside-diphosphate reductase alpha chain: J0B03_10975.
(4) dGDP <=> dGTP. ATP + dGDP <=> ADP + dGTP (R01857, EC 2.7.4.6). Catalysed by nucleoside-diphosphate kinase: ndk.
(5) New starting compound: CDP => dCDP. dCDP + Thioredoxin disulfide + H2O <=> Thioredoxin + CDP (R02024, EC 1.17.4.1). Catalysed by ribonucleoside-diphosphate reductase alpha chain: J0B03_10975.
(6) dCDP => dCTP. ATP + dCDP <=> ADP + dCTP (R02326, EC 2.7.4.6). Catalysed by nucleoside-diphosphate kinase: ndk.
(7) New starting compound: UDP => dUDP. dUDP + Thioredoxin disulfide + H2O <=> Thioredoxin + UDP (R02018, EC 1.17.4.1). Catalysed by ribonucleoside-diphosphate reductase alpha chain: J0B03_10975.
(8) dUDP => dUTP. ATP + dUDP <=> ADP + dUTP (R02331, EC 2.7.4.6). Catalysed by nucleoside-diphosphate kinase: ndk.

## Further reactions
- Adenosine => Inosine. Adenosine + H2O <=> Inosine + Ammonia (R01560, EC 3.5.4.4). Catalysed by purine-nucleoside/S-methyl-5'-thioadenosine phosphorylase / adenosine deaminase: pgeF (J0B03_00370).
- Inosine <=> Hypoxanthine. Inosine + Orthophosphate <=> Hypoxanthine + alpha-D-Ribose 1-phosphate (R01863, EC 2.4.2.1). Catalysed by purine-nucleoside phosphorylase: deoD (J0B03_07790); purine-nucleoside/S-methyl-5'-thioadenosine phosphorylase / adenosine deaminase: pgeF.
- Guanosine <=> Guanine. Guanosine + Orthophosphate <=> Guanine + alpha-D-Ribose 1-phosphate (R02147, EC 2.4.2.1). Catalysed by purine-nucleoside phosphorylase: deoD; purine-nucleoside/S-methyl-5'-thioadenosine phosphorylase / adenosine deaminase: pgeF.
- D-Ribose 5-phosphate => 5-Phospho-alpha-D-ribose 1-diphosphate. ATP + D-Ribose 5-phosphate <=> AMP + 5-Phospho-alpha-D-ribose 1-diphosphate (R01049, EC 2.7.6.1). Catalysed by ribose-phosphate pyrophosphokinase: J0B03_06225.
- 1-(5'-Phosphoribosyl)-5-amino-4-imidazolecarboxamide <=> 5-Amino-4-imidazolecarboxyamide. 1-(5'-Phosphoribosyl)-5-amino-4-imidazolecarboxamide + Diphosphate <=> 5-Amino-4-imidazolecarboxyamide + 5-Phospho-alpha-D-ribose 1-diphosphate (R04378, EC 2.4.2.7). Catalysed by adenine phosphoribosyltransferase: J0B03_01400.
- Hypoxanthine => IMP. IMP + Diphosphate <=> Hypoxanthine + 5-Phospho-alpha-D-ribose 1-diphosphate (R01132, EC 2.4.2.8). Catalysed by hypoxanthine phosphoribosyltransferase: hpt (J0B03_06090).
- Adenine <=> Deoxyadenosine. Deoxyadenosine + Orthophosphate <=> Adenine + 2-Deoxy-D-ribose 1-phosphate (R02557, EC 2.4.2.1). Catalysed by purine-nucleoside phosphorylase: deoD.
- dAMP <=> dADP. ATP + dAMP <=> ADP + dADP (R01547, EC 2.7.4.3). Catalysed by adenylate kinase: J0B03_06380.
- Deoxyinosine <=> Hypoxanthine. Deoxyinosine + Orthophosphate <=> Hypoxanthine + 2-Deoxy-D-ribose 1-phosphate (R02748, EC 2.4.2.1). Catalysed by purine-nucleoside phosphorylase: deoD.
- AMP <=> Adenine. AMP + Diphosphate <=> Adenine + 5-Phospho-alpha-D-ribose 1-diphosphate (R00190, EC 2.4.2.7). Catalysed by adenine phosphoribosyltransferase: J0B03_01400.
- Adenosine <=> Adenine. Adenosine + Orthophosphate <=> Adenine + alpha-D-Ribose 1-phosphate (R01561, EC 2.4.2.1). Catalysed by purine-nucleoside phosphorylase: deoD; purine-nucleoside/S-methyl-5'-thioadenosine phosphorylase / adenosine deaminase: pgeF.
- Xanthine => Xanthosine 5'-phosphate. Xanthosine 5'-phosphate + Diphosphate <=> Xanthine + 5-Phospho-alpha-D-ribose 1-diphosphate (R02142, EC 2.4.2.22, 2.4.2.8). Catalysed by hypoxanthine phosphoribosyltransferase: hpt; xanthine phosphoribosyltransferase: J0B03_08355.
- Xanthosine <=> Xanthine. Xanthosine + Orthophosphate <=> Xanthine + alpha-D-Ribose 1-phosphate (R02297, EC 2.4.2.1). Catalysed by purine-nucleoside phosphorylase: deoD.
- Guanine => GMP. GMP + Diphosphate <=> Guanine + 5-Phospho-alpha-D-ribose 1-diphosphate (R01229, EC 2.4.2.22, 2.4.2.8). Catalysed by hypoxanthine phosphoribosyltransferase: hpt; xanthine phosphoribosyltransferase: J0B03_08355.
- dGTP => dGMP. dGTP + H2O <=> dGMP + Diphosphate (R01855, EC 3.6.1.-). Catalysed by XTP/dITP diphosphohydrolase: rdgB (J0B03_09685).
- dGMP <=> dGDP. ATP + dGMP <=> ADP + dGDP (R02090, EC 2.7.4.8). Catalysed by guanylate kinase: gmk.
- N6-Succino-2-amino-2'-deoxyadenylate => dZMP. N6-Succino-2-amino-2'-deoxyadenylate <=> dZMP + Fumarate (R12851, EC 4.3.2.2). Catalysed by adenylosuccinate lyase: J0B03_00545.
- dZMP => dZDP. dZMP + ATP <=> dZDP + ADP (R12852, EC 2.7.4.8). Catalysed by guanylate kinase: gmk.
- dZDP => dZTP. dZDP + ATP <=> dZTP + ADP (R12853, EC 2.7.4.6). Catalysed by nucleoside-diphosphate kinase: ndk.
- Deoxyguanosine <=> Guanine. Deoxyguanosine + Orthophosphate <=> Guanine + 2-Deoxy-D-ribose 1-phosphate (R01969, EC 2.4.2.1). Catalysed by purine-nucleoside phosphorylase: deoD.
- dGTP => Deoxyguanosine. dGTP + H2O <=> Deoxyguanosine + Triphosphate (R01856, EC 3.1.5.1). Catalysed by dGTPase: J0B03_02015.
- GTP => Guanosine 3'-diphosphate 5'-triphosphate. ATP + GTP <=> AMP + Guanosine 3'-diphosphate 5'-triphosphate (R00429, EC 2.7.6.5). Catalysed by GTP diphosphokinase / guanosine-3',5'-bis(diphosphate) 3'-diphosphatase: J0B03_01395.
- Guanosine 3'-diphosphate 5'-triphosphate <=> Guanosine 3',5'-bis(diphosphate). Guanosine 3'-diphosphate 5'-triphosphate + H2O <=> Guanosine 3',5'-bis(diphosphate) + Orthophosphate (R03409, EC 3.6.1.11, 3.6.1.40). Catalysed by exopolyphosphatase / guanosine-5'-triphosphate,3'-diphosphate pyrophosphatase: J0B03_03375, J0B03_06125.
- Guanosine 3',5'-bis(diphosphate) <=> GDP. Guanosine 3',5'-bis(diphosphate) + H2O <=> GDP + Diphosphate (R00336, EC 3.1.7.2). Catalysed by GTP diphosphokinase / guanosine-3',5'-bis(diphosphate) 3'-diphosphatase: J0B03_01395.
- IDP <=> ITP. ATP + IDP <=> ADP + ITP (R00722, EC 2.7.4.6). Catalysed by nucleoside-diphosphate kinase: ndk.
- ITP => IMP. ITP + H2O <=> IMP + Diphosphate (R00720, EC 3.6.1.66). Catalysed by XTP/dITP diphosphohydrolase: rdgB.
- ADP-ribose => D-Ribose 5-phosphate. ADP-ribose + H2O <=> AMP + D-Ribose 5-phosphate (R01054, EC 3.6.1.13, 3.6.1.-). Catalysed by ADP-ribose diphosphatase: J0B03_02200.
- alpha-D-Ribose 1-phosphate <=> D-Ribose 5-phosphate (R01057, EC 5.4.2.2, 5.4.2.7). Catalysed by phosphoglucomutase: J0B03_08190; phosphopentomutase: J0B03_02195.
- XTP => Xanthosine 5'-phosphate. XTP + H2O <=> Xanthosine 5'-phosphate + Diphosphate (R02720, EC 3.6.1.66). Catalysed by XTP/dITP diphosphohydrolase: rdgB.
- dIDP <=> dITP. ATP + dIDP <=> ADP + dITP (R03530, EC 2.7.4.6). Catalysed by nucleoside-diphosphate kinase: ndk.
- dITP => 2'-Deoxyinosine 5'-phosphate. dITP + H2O <=> 2'-Deoxyinosine 5'-phosphate + Diphosphate (R03531, EC 3.6.1.66). Catalysed by XTP/dITP diphosphohydrolase: rdgB.
- 2',3'-Cyclic AMP => 3'-AMP. 2',3'-Cyclic AMP + H2O <=> 3'-AMP (R03537, EC 3.1.4.16). Catalysed by 2',3'-cyclic-nucleotide 2'-phosphodiesterase: J0B03_00530.
- 2',3'-Cyclic GMP => Guanosine 3'-phosphate. 2',3'-Cyclic GMP + H2O <=> Guanosine 3'-phosphate (R05135, EC 3.1.4.16). Catalysed by 2',3'-cyclic-nucleotide 2'-phosphodiesterase: J0B03_00530.

The pathway described above: Purine metabolism - Alkalibacter rhizosphaerae
KEGG pathway alka00230
Class: Metabolism > Nucleotide metabolism

## Modules complete in this genome
- Adenine ribonucleotide biosynthesis, IMP => ADP,ATP (M00049)
- Guanine ribonucleotide biosynthesis, IMP => GDP,GTP (M00050)
- PRPP biosynthesis, ribose-5P => PRPP (M00005)
